Organism: Fimbriiglobus ruber. Proteins placed by automatic annotation (unreviewed entries).

Sub-pathway: S-adenosyl-L-methionine from L-methionine
Step 1 of 1: methionine adenosyltransferase (EC 2.5.1.6). Genes: metK (FRUB_08668, A0A225DIA7)
  L-methionine + ATP + H2O = S-adenosyl-L-methionine + phosphate + diphosphate [RHEA:21080]

Pathway: S-adenosyl-L-methionine biosynthesis (amino-acid biosynthesis) in Fimbriiglobus ruber.
